Pyridoxine 5'-phosphate biosynthesis in Aeromicrobium piscarium

Class: Cofactor biosynthesis. Proteins placed by automatic annotation (unreviewed entries).

Sub-pathway: pyridoxine 5'-phosphate from D-erythrose 4-phosphate
Step 3 of 5: phosphoserine transaminase (EC 2.6.1.52). Genes: serC (FNM00_01330, A0A554SQJ6)
  4-(phosphooxy)-L-threonine + 2-oxoglutarate = (R)-3-hydroxy-2-oxo-4-phosphooxybutanoate + L-glutamate [RHEA:16573]
  O-phospho-L-serine + 2-oxoglutarate = 3-phosphooxypyruvate + L-glutamate [RHEA:14329]
